Tcof1
Organism: Mus musculus (translated from human by orthology)
Evidence: text mining, prediction, high-throughput screens or automatic expansion of pathway diagrams; not curated as such by hand
Identifier: H3BL37

Text-mined or predicted regulation:
1. Csnk1e acts on Tcof1 [NetworKIN; PMID 17570479]
2. Gsk3b (Glycogen synthase kinase-3 beta) acts on Tcof1 [NetworKIN; PMID 17570479]
3. Mapk14 (Mitogen-activated protein kinase 14) acts on Tcof1 [NetworKIN; PMID 17570479]
4. E2f4 (Transcription factor E2F4) regulates transcription of Tcof1 [ARACNe-GTEx, HTRIdb, PAZAR, DoRothEA confidence D; PMID 17531812]
5. Transcription factors without a cited paper, each regulates transcription of Tcof1: Cebpa, Ctcf, Egr1, Esr1, Ets1, Spi1, Tfap2c [PAZAR, DoRothEA confidence D]; Glyr1, Pax5, Zfp273, Zfp457, Zfp58, Zfp595, Zfp708, Zfp738, Zfp85, Znf728 [ReMap, DoRothEA confidence D]; Hnf4a [HOCOMOCO, JASPAR, PAZAR, DoRothEA confidence C]